A KEGG organism pathway
Organism: Thermoleptolyngbya oregonensis (Prokaryotes > Bacteria > Cyanobacteriota > Thermoleptolyngbya)
Projected from a reference pathway through KEGG orthologs, so not all of it need apply to this organism.

Reaction sequence 1 (genes listed for only part of it):
Step 1: Sulfur-carrier protein => Adenylyl-[sulfur-carrier protein]. Reaction R07459. No gene is listed for this step.
Step 2: Adenylyl-[sulfur-carrier protein] => Thiocarboxy-[sulfur-carrier protein]. Reaction R07461. No gene is listed for this step.
Step 3: New starting compound: L-Tyrosine => Iminoglycine. Reaction R10246. No gene is listed for this step.
Step 4: 1-Deoxy-D-xylulose 5-phosphate + Iminoglycine + Thiocarboxy-[sulfur-carrier protein] => 2-[(2R,5Z)-2-Carboxy-4-methylthiazol-5(2H)-ylidene]ethyl phosphate. 1-Deoxy-D-xylulose 5-phosphate + Iminoglycine + Thiocarboxy-[sulfur-carrier protein] <=> 2-[(2R,5Z)-2-Carboxy-4-methylthiazol-5(2H)-ylidene]ethyl phosphate + Sulfur-carrier protein + 2 H2O (R10247, EC 2.8.1.10). Catalysed by thiazole synthase: thiO (HNI00_13220).
Step 5: 2-[(2R,5Z)-2-Carboxy-4-methylthiazol-5(2H)-ylidene]ethyl phosphate => 2-(2-Carboxy-4-methylthiazol-5-yl)ethyl phosphate. Reaction R09977. No gene is listed for this step.
Step 6: New starting compound: Aminoimidazole ribotide => 4-Amino-2-methyl-5-(phosphooxymethyl)pyrimidine. Aminoimidazole ribotide + S-Adenosyl-L-methionine <=> 4-Amino-2-methyl-5-(phosphooxymethyl)pyrimidine + 5'-Deoxyadenosine + L-Methionine + Formate + CO (R03472, EC 4.1.99.17). Catalysed by phosphomethylpyrimidine synthase: thiC (HNI00_18300).
Step 7: 4-Amino-2-methyl-5-(phosphooxymethyl)pyrimidine => 4-Amino-5-hydroxymethyl-2-methylpyrimidine diphosphate. ATP + 4-Amino-2-methyl-5-(phosphooxymethyl)pyrimidine <=> ADP + 4-Amino-5-hydroxymethyl-2-methylpyrimidine diphosphate (R04509, EC 2.7.4.7). Catalysed by hydroxymethylpyrimidine/phosphomethylpyrimidine kinase: thiD (HNI00_06830).
Step 8: 4-Amino-5-hydroxymethyl-2-methylpyrimidine diphosphate + 2-(2-Carboxy-4-methylthiazol-5-yl)ethyl phosphate => Thiamin monophosphate. 4-Amino-5-hydroxymethyl-2-methylpyrimidine diphosphate + 2-(2-Carboxy-4-methylthiazol-5-yl)ethyl phosphate <=> Thiamin monophosphate + Diphosphate + CO2 (R10712, EC 2.5.1.3). Catalysed by thiamine-phosphate pyrophosphorylase: HNI00_15900.
Step 9: Thiamin monophosphate => Thiamin diphosphate. ATP + Thiamin monophosphate <=> ADP + Thiamin diphosphate (R00617, EC 2.7.4.16). Catalysed by thiamine-monophosphate kinase: HNI00_08340.

Reaction sequence 2 (genes listed for only part of it):
Step 1: 5-(2-Hydroxyethyl)-4-methylthiazole => 4-Methyl-5-(2-phosphooxyethyl)thiazole. Reaction R04448. No gene is listed for this step.
Step 2: New starting compound: 4-Amino-5-hydroxymethyl-2-methylpyrimidine => 4-Amino-2-methyl-5-(phosphooxymethyl)pyrimidine. ATP + 4-Amino-5-hydroxymethyl-2-methylpyrimidine <=> ADP + 4-Amino-2-methyl-5-(phosphooxymethyl)pyrimidine (R03471, EC 2.7.1.49). Catalysed by hydroxymethylpyrimidine/phosphomethylpyrimidine kinase: thiD.
Step 3: 4-Amino-2-methyl-5-(phosphooxymethyl)pyrimidine => 4-Amino-5-hydroxymethyl-2-methylpyrimidine diphosphate. Reaction R04509 (thiD), as in step 7 of reaction sequence 1.
Step 4: 4-Amino-5-hydroxymethyl-2-methylpyrimidine diphosphate + 4-Methyl-5-(2-phosphooxyethyl)thiazole => Thiamin monophosphate. 4-Amino-5-hydroxymethyl-2-methylpyrimidine diphosphate + 4-Methyl-5-(2-phosphooxyethyl)thiazole <=> Diphosphate + Thiamin monophosphate (R03223, EC 2.5.1.3). Catalysed by thiamine-phosphate pyrophosphorylase: HNI00_15900.

Further reactions:
  Thiamin monophosphate => Thiamine. Thiamin monophosphate + H2O <=> Thiamine + Orthophosphate (R02135, EC 3.1.3.100). Catalysed by ribosome biogenesis GTPase / thiamine phosphate phosphatase: rsgA (HNI00_15785).
  Thiamin diphosphate => Thiamin monophosphate. Thiamin diphosphate + H2O <=> Thiamin monophosphate + Orthophosphate (R00615, EC 3.6.1.-). Catalysed by ribosome biogenesis GTPase / thiamine phosphate phosphatase: rsgA.
  Thiamin diphosphate => Thiamin triphosphate. Thiamin diphosphate + ADP <=> Thiamin triphosphate + AMP (R11319, EC 2.7.4.3). Catalysed by adenylate kinase: HNI00_07125.
  Thiamine => 4-Amino-5-hydroxymethyl-2-methylpyrimidine + 5-(2-Hydroxyethyl)-4-methylthiazole. Thiamine + H2O <=> 4-Amino-5-hydroxymethyl-2-methylpyrimidine + 5-(2-Hydroxyethyl)-4-methylthiazole + H+ (R02133, EC 3.5.99.2). Catalysed by thiaminase (transcriptional activator TenA): HNI00_06895.
  4-Amino-5-aminomethyl-2-methylpyrimidine => 4-Amino-5-hydroxymethyl-2-methylpyrimidine. 4-Amino-5-aminomethyl-2-methylpyrimidine + H2O <=> 4-Amino-5-hydroxymethyl-2-methylpyrimidine + Ammonia (R09993, EC 3.5.99.2). Catalysed by thiaminase (transcriptional activator TenA): HNI00_06895.
  D-Glyceraldehyde 3-phosphate + Pyruvate => 1-Deoxy-D-xylulose 5-phosphate. Pyruvate + D-Glyceraldehyde 3-phosphate <=> 1-Deoxy-D-xylulose 5-phosphate + CO2 (R05636, EC 2.2.1.7). Catalysed by 1-deoxy-D-xylulose-5-phosphate synthase: HNI00_16345.
  [Enzyme]-cysteine + L-Cysteine => [Enzyme]-S-sulfanylcysteine. [Enzyme]-cysteine + L-Cysteine <=> [Enzyme]-S-sulfanylcysteine + L-Alanine (R07460, EC 2.8.1.7). Catalysed by cysteine desulfurase: HNI00_03075, HNI00_19080.

The pathway described above: Thiamine metabolism - Thermoleptolyngbya oregonensis
KEGG pathway tog00730
Class: Metabolism > Metabolism of cofactors and vitamins
